Menaquinone biosynthesis in Algoriphagus sanaruensis

Class: Quinol/quinone metabolism. Proteins placed by automatic annotation (unreviewed entries).

Sub-pathway: menaquinol from 1,4-dihydroxy-2-naphthoate
Step 1 of 2: 1,4-dihydroxy-2-naphthoate polyprenyltransferase (EC 2.5.1.74). Genes: menA (AO498_09930, A0A142ENN8)
  an all-trans-polyprenyl diphosphate + 1,4-dihydroxy-2-naphthoate + H(+) = a 2-demethylmenaquinol + CO2 + diphosphate [RHEA:26478]
Step 2 of 2: demethylmenaquinone methyltransferase (EC 2.1.1.163). Genes: menG (AO498_04905, A0A142EKT1)
  a 2-demethylmenaquinol + S-adenosyl-L-methionine = a menaquinol + S-adenosyl-L-homocysteine + H(+) [RHEA:42640]

Not placed at a step:
Member: 2-succinyl-5-enolpyruvyl-6-hydroxy-3-cyclohexene-1-carboxylic-acid synthase (EC 2.2.1.9). Genes: menD (AO498_09040, A0A142EN57)
  isochorismate + 2-oxoglutarate + H(+) = 5-enolpyruvoyl-6-hydroxy-2-succinyl-cyclohex-3-ene-1-carboxylate + CO2 [RHEA:25593]
Member: 1,4-dihydroxy-2-naphthoyl-CoA synthase (EC 4.1.3.36). Genes: menB (AO498_09010, A0A142EN51)
  2-succinylbenzoyl-CoA + H(+) = 1,4-dihydroxy-2-naphthoyl-CoA + H2O [RHEA:26562]
